docosahexaenoate biosynthesis I (lower eukaryotes) in Cladosiphon okamuranus
Subsystem of cokagem C.okamuranus carotenoid curated, a genome-scale metabolic model of Cladosiphon okamuranus. It holds 3 reactions and 8 genes.

- 3-oxo-docosapentaenoyl-CoA + NAD(P)H + H+ -> (5Z,8Z,11Z,14Z,17Z)-3R-hydroxy-docosapentaenoyl-CoA + NAD(P)+ in the cytosol. 3-oxo-arachidoyl-CoA reductase, encoded by (g4389.t1) or (g5421.t1).
- (5Z,8Z,11Z,14Z,17Z)-3R-hydroxy-docosapentaenoyl-CoA -> (2E,7Z,10Z,13Z,16Z,19Z)-docosahexaenoyl-CoA + H2O in the cytosol. RXN-13444, encoded by (g16356.t1) or (g8153.t1).
- a [glycerolipid]-icosapentaenoate + CoA <-> icosapentaenoyl-CoA + a glycerolipid in the cytosol. RXN-17688, encoded by (g16585.t1) or (g4327.t1) or (g6168.t1) or (g9473.t1).

Genes: g4389.t1, g5421.t1, g16356.t1, g8153.t1, g16585.t1, g4327.t1, g6168.t1, g9473.t1